One subsystem of EMBL GEMs Cystobacter fuscus DSM 2262, a genome-scale metabolic model of Cystobacter fuscus DSM 2262: 12 reactions and 7 genes.
The model file names no subsystems; reactions are grouped by the subsystem or pathway that their identifiers have in BiGG, VMH, KEGG or MetaCyc, so a group may be only a fragment of its pathway.

reaction | equation | compartment | EC | gene rule | PMID
FASm220 | 3 H+ + (S)-Methylmalonyl-CoA + 2 Nicotinamide adenine dinucleotide phosphate - reduced + Arachidic acid => CO2 + Coenzyme A + H2O + 2 Nicotinamide adenine dinucleotide phosphate + Methyl behenic acid | cytosol | - | WP_002624105.1 | -
FASm240 | 3 H+ + (S)-Methylmalonyl-CoA + 2 Nicotinamide adenine dinucleotide phosphate - reduced + Methyl behenic acid => CO2 + Coenzyme A + H2O + 2 Nicotinamide adenine dinucleotide phosphate + Dimethyl lignoceric acid | cytosol | - | WP_002624105.1 | -
FASm260 | 3 H+ + (S)-Methylmalonyl-CoA + 2 Nicotinamide adenine dinucleotide phosphate - reduced + Dimethyl lignoceric acid => CO2 + Coenzyme A + H2O + 2 Nicotinamide adenine dinucleotide phosphate + Tri-methyl hexacosanoate | cytosol | - | WP_002624105.1 | -
FASm280 | 3 H+ + (S)-Methylmalonyl-CoA + 2 Nicotinamide adenine dinucleotide phosphate - reduced + Tri-methyl hexacosanoate => CO2 + Coenzyme A + H2O + 2 Nicotinamide adenine dinucleotide phosphate + Tetra-methyl octacosanoate | cytosol | - | WP_002624105.1 | -
PDIMAS | 2 H+ + 2 Tetra-methyl octacosanoate + Phthiocerol A => 2 H2O + Phthiocerol dimycocerosate A (Mtb) | cytosol | - | WP_002628883.1 | -
ARACHTA | Acyl carrier protein + Arachidyl coenzyme A <=> Coenzyme A + Eicosanoyl-ACP (n-C20:0) | cytosol | - | - | -
PREPTHS | 14 H+ + 2 Malonyl-CoA + 2 (S)-Methylmalonyl-CoA + 10 Nicotinamide adenine dinucleotide phosphate - reduced + Eicosanoyl-ACP (n-C20:0) => 2 CO2 + 4 Coenzyme A + 5 H2O + 10 Nicotinamide adenine dinucleotide phosphate + Phthiocerol precursor bound ACP | cytosol | - | WP_002624105.1 and WP_002624106.1 and WP_002624107.1 and WP_002624478.1 and WP_002624885.1 | -
PREPHACPH | H2O + Phthiocerol precursor bound ACP => Acyl carrier protein + H+ + Phthiocerol precursor | cytosol | - | WP_002627617.1 | -
PREPTTA | Acyl carrier protein + Phthiocerol precursor bound coenzyme A <=> Coenzyme A + Phthiocerol precursor bound ACP | cytosol | - | - | -
FACOALPREPH | ATP + Coenzyme A + Phthiocerol precursor => AMP + Diphosphate + Phthiocerol precursor bound coenzyme A | cytosol | - | WP_002628883.1 | -
PHTHDLS | H+ + Phthiocerol precursor => CO2 + Phthiodolone | cytosol | - | - | -
PHTHS | S-Adenosyl-L-methionine + Nicotinamide adenine dinucleotide phosphate - reduced + Phthiodolone => S-Adenosyl-L-homocysteine + Nicotinamide adenine dinucleotide phosphate + Phthiocerol A | cytosol | - | - | -

Subsystem: Membrane Metabolism